Methionine Metabolism in Desulfuromonas acetoxidans DSM 684
Subsystem of EMBL GEMs Desulfuromonas acetoxidans DSM 684, a genome-scale metabolic model of Desulfuromonas acetoxidans DSM 684. It holds 14 reactions and 9 genes.
The model file names no subsystems; reactions are grouped by the subsystem or pathway that their identifiers have in BiGG, VMH, KEGG or MetaCyc, so a group may be only a fragment of its pathway.

- S-Adenosyl-L-homocysteine + H2O <-> Adenosine + L-Homocysteine in the cytosol. Adenosylhomocysteinase (EC 3.3.1.1), encoded by WP_040366081.1.
- 5-Methyltetrahydrofolate + L-Homocysteine -> H+ + L-Methionine + 5,6,7,8-Tetrahydrofolate in the cytosol. Methionine synthase (EC 2.1.1.13), encoded by WP_006002243.1 or WP_006002422.1.
- ATP + H2O + L-Methionine -> S-Adenosyl-L-methionine + Phosphate + Diphosphate in the cytosol. Methionine adenosyltransferase (EC 2.5.1.6), encoded by WP_005998116.1.
- Hydrogen peroxide + L-Methionine -> H2O + L-Methionine Sulfoxide in the cytosol. Methionine oxidation (spontaneous), spontaneous (no gene).
- L-Methionine Sulfoxide + Reduced thioredoxin -> H2O + L-Methionine + Oxidized thioredoxin in the cytosol. L-methionine-S-oxide reductase (EC 1.8.4.14), encoded by WP_081449901.1.
- Hydrogen peroxide + L-Methionine -> H2O + L-methionine-R-sulfoxide in the cytosol. Methionine oxidation 2 (spontaneous), spontaneous (no gene).
- L-methionine-R-sulfoxide + Reduced thioredoxin -> H2O + L-Methionine + Oxidized thioredoxin in the cytosol. L-methionine-R-sulfoxide reductase (EC 1.8.4.14), encoded by WP_081449901.1.
- 5-Methyltetrahydrofolate + L-Homocysteine -> L-Methionine + 5,6,7,8-Tetrahydrofolate in the cytosol. METS (EC 2.1.1.13), encoded by WP_006002243.1.
- Acetyl-CoA + L-Homoserine <-> CoA + O Acetyl L homoserine in the cytosol. Homoserine O trans acetylase (EC 2.3.1.31), encoded by WP_006001786.1 or WP_050769991.1.
- Hydrogen sulfide + O Acetyl L homoserine -> Acetate + H+ + L-Homocysteine in the cytosol. O acetylhomoserine  thiol  lyase (EC 2.5.1.49), encoded by WP_006001786.1 or WP_040367635.1.
- L-Homoserine + Succinyl-CoA -> CoA + O-Succinyl-L-homoserine in the cytosol. Homoserine O-succinyltransferase (EC 2.3.1.46), no gene assigned.
- L-Cysteine + O-Succinyl-L-homoserine -> L-Cystathionine + H+ + Succinate in the cytosol. O-succinylhomoserine lyase (L-cysteine) (EC 2.5.1.48), encoded by WP_006001786.1.
- L-Cystathionine + H2O -> L-Homocysteine + Ammonium + Pyruvate in the cytosol. Cystathionine b-lyase (EC 4.4.1.8), encoded by WP_005999078.1.
- Hydrogen sulfide + O-Succinyl-L-homoserine -> H+ + L-Homocysteine + Succinate in the cytosol. O-succinylhomoserine lyase (H2S) (EC 2.5.1.48), encoded by WP_006001786.1.